A KEGG organism pathway
Organism: Burkholderia thailandensis E254 (Prokaryotes > Bacteria > Betaproteobacteria > Burkholderia)
Derived from the reference map by orthology, which does not show that the pathway is active here.

Reactions:
- trans,trans-Farnesyl diphosphate => Presqualene diphosphate. 2 trans,trans-Farnesyl diphosphate <=> Diphosphate + Presqualene diphosphate (R00702, EC 2.5.1.21). Catalysed by farnesyl-diphosphate farnesyltransferase: BTN_4565.
- Presqualene diphosphate => Squalene. Presqualene diphosphate + NADPH + H+ <=> Diphosphate + Squalene + NADP+ (R02872, EC 2.5.1.21). Catalysed by farnesyl-diphosphate farnesyltransferase: BTN_4565.

Compounds on the reference map, across all species:
Cholesterol; trans,trans-Farnesyl diphosphate; Squalene; (S)-2,3-Epoxysqualene; 7-Dehydrocholesterol; Lathosterol; Calcidiol; Calcitriol; Ergosterol; Lanosterol; beta-Sitosterol; Campesterol; Desmosterol; Cycloartenol; Obtusifoliol; Cycloeucalenol; Cholesterol ester; Presqualene diphosphate; 5alpha-Cholest-8-en-3beta-ol; Fecosterol; 4alpha-Methylzymosterol; 7-Dehydrodesmosterol; 14-Demethyllanosterol; 24,25-Dihydrolanosterol; Zymosterol; 5alpha-Cholesta-7,24-dien-3beta-ol; Ergosta-5,7,22,24(28)-tetraen-3beta-ol; Vitamin D2; Stigmasterol; Vitamin D3; Secalciferol; Brassicasterol; Isofucosterol; 24-Methylidenecycloartanol; 4,4-Dimethyl-5alpha-cholesta-8,14,24-trien-3beta-ol; 4alpha-Methyl-5alpha-ergosta-8,14,24(28)-trien-3beta-ol; 24-Methylenelophenol; 24-Ethylidenelophenol; 4alpha-Methylfecosterol; Episterol; 5-Dehydroepisterol; 24-Methylenecholesterol; Delta7-Avenasterol; 5-Dehydroavenasterol; 4alpha-Methylzymosterol-4-carboxylate; 3-Keto-4-methylzymosterol; 4,4-Dimethyl-5alpha-cholesta-8-en-3beta-ol; Calcitetrol; 24-epi-Campesterol; 4alpha-Carboxy-5alpha-cholesta-8,24-dien-3beta-ol; 3beta-Hydroxy-4beta,14alpha-dimethyl-9beta,19-cyclo-5alpha-ergost-24(24(1))-en-4alpha-carboxylate; 3beta-Hydroxyergosta-7,24(24(1))-dien-4alpha-carboxylate; 4alpha-Carboxy-stigmasta-7,24(24(1))-dien-3beta-ol; Cycloeucalenone; Episterone; Avenastenone; Zymosterone

This pathway is Steroid biosynthesis - Burkholderia thailandensis E254.
KEGG pathway bthe00100
Class: Metabolism > Lipid metabolism

Related pathways:
- Terpenoid backbone biosynthesis; Steroid degradation
